Purine metabolism - Geosporobacter ferrireducens
KEGG pathway gfe00230
Organism: Geosporobacter ferrireducens (Prokaryotes > Bacteria > Clostridia > Geosporobacter)
The steps and any description are KEGG's general ones. This genome's genes are matched to them by orthology.
Class: Metabolism > Nucleotide metabolism

## De novo purine biosynthesis, PRPP + glutamine => IMP (module M00048, complete in this genome)
(1) 5-Phospho-alpha-D-ribose 1-diphosphate + L-Glutamine => 5-Phosphoribosylamine. 5-Phosphoribosylamine + Diphosphate + L-Glutamate <=> L-Glutamine + 5-Phospho-alpha-D-ribose 1-diphosphate + H2O (R01072, EC 2.4.2.14). Catalysed by amidophosphoribosyltransferase: Gferi_10010.
(2) 5-Phosphoribosylamine => 5'-Phosphoribosylglycinamide. ATP + 5-Phosphoribosylamine + Glycine <=> ADP + Orthophosphate + 5'-Phosphoribosylglycinamide (R04144, EC 6.3.4.13). Catalysed by phosphoribosylamine---glycine ligase: Gferi_09990.
(3) 5'-Phosphoribosylglycinamide => 5'-Phosphoribosyl-N-formylglycinamide. 10-Formyltetrahydrofolate + 5'-Phosphoribosylglycinamide <=> Tetrahydrofolate + 5'-Phosphoribosyl-N-formylglycinamide (R04325, EC 2.1.2.2). Catalysed by phosphoribosylglycinamide formyltransferase 1: Gferi_10000.
(4) 5'-Phosphoribosyl-N-formylglycinamide => 2-(Formamido)-N1-(5'-phosphoribosyl)acetamidine. ATP + 5'-Phosphoribosyl-N-formylglycinamide + L-Glutamine + H2O <=> ADP + Orthophosphate + 2-(Formamido)-N1-(5'-phosphoribosyl)acetamidine + L-Glutamate (R04463, EC 6.3.5.3). Catalysed by phosphoribosylformylglycinamidine synthase: Gferi_10025.
(5) 2-(Formamido)-N1-(5'-phosphoribosyl)acetamidine => Aminoimidazole ribotide. ATP + 2-(Formamido)-N1-(5'-phosphoribosyl)acetamidine <=> ADP + Orthophosphate + Aminoimidazole ribotide (R04208, EC 6.3.3.1). Catalysed by phosphoribosylformylglycinamidine cyclo-ligase: Gferi_10005.
(6) Aminoimidazole ribotide => 5-Carboxyamino-1-(5-phospho-D-ribosyl)imidazole. ATP + Aminoimidazole ribotide + HCO3- <=> ADP + Orthophosphate + 5-Carboxyamino-1-(5-phospho-D-ribosyl)imidazole (R07404, EC 6.3.4.18). Catalysed by 5-(carboxyamino)imidazole ribonucleotide synthase: Gferi_10065.
(7) 5-Carboxyamino-1-(5-phospho-D-ribosyl)imidazole <=> 1-(5-Phospho-D-ribosyl)-5-amino-4-imidazolecarboxylate (R07405, EC 5.4.99.18). Catalysed by 5-(carboxyamino)imidazole ribonucleotide mutase: Gferi_10060.
(8) 1-(5-Phospho-D-ribosyl)-5-amino-4-imidazolecarboxylate <=> 1-(5'-Phosphoribosyl)-5-amino-4-(N-succinocarboxamide)-imidazole. ATP + 1-(5-Phospho-D-ribosyl)-5-amino-4-imidazolecarboxylate + L-Aspartate <=> ADP + Orthophosphate + 1-(5'-Phosphoribosyl)-5-amino-4-(N-succinocarboxamide)-imidazole (R04591, EC 6.3.2.6). Catalysed by phosphoribosylaminoimidazole-succinocarboxamide synthase: Gferi_10015.
(9) 1-(5'-Phosphoribosyl)-5-amino-4-(N-succinocarboxamide)-imidazole <=> 1-(5'-Phosphoribosyl)-5-amino-4-imidazolecarboxamide. 1-(5'-Phosphoribosyl)-5-amino-4-(N-succinocarboxamide)-imidazole <=> Fumarate + 1-(5'-Phosphoribosyl)-5-amino-4-imidazolecarboxamide (R04559, EC 4.3.2.2). Catalysed by adenylosuccinate lyase: Gferi_00600.
(10) 1-(5'-Phosphoribosyl)-5-amino-4-imidazolecarboxamide => 1-(5'-Phosphoribosyl)-5-formamido-4-imidazolecarboxamide. 10-Formyltetrahydrofolate + 1-(5'-Phosphoribosyl)-5-amino-4-imidazolecarboxamide <=> Tetrahydrofolate + 1-(5'-Phosphoribosyl)-5-formamido-4-imidazolecarboxamide (R04560, EC 2.1.2.3). Catalysed by phosphoribosylaminoimidazolecarboxamide formyltransferase / IMP cyclohydrolase: Gferi_09995.
(11) 1-(5'-Phosphoribosyl)-5-formamido-4-imidazolecarboxamide <=> IMP. IMP + H2O <=> 1-(5'-Phosphoribosyl)-5-formamido-4-imidazolecarboxamide (R01127, EC 3.5.4.10). Catalysed by phosphoribosylaminoimidazolecarboxamide formyltransferase / IMP cyclohydrolase: Gferi_09995.

## Guanine ribonucleotide biosynthesis, IMP => GDP,GTP (module M00050, complete in this genome)
(1) IMP => Xanthosine 5'-phosphate. IMP + NAD+ + H2O <=> Xanthosine 5'-phosphate + NADH + H+ (R01130, EC 1.1.1.205). Catalysed by IMP dehydrogenase: Gferi_10210.
(2) Xanthosine 5'-phosphate => GMP. ATP + Xanthosine 5'-phosphate + Ammonia <=> AMP + Diphosphate + GMP (R01230, EC 6.3.5.2). Catalysed by GMP synthase (glutamine-hydrolysing): Gferi_10205. Alternatively: ATP + Xanthosine 5'-phosphate + L-Glutamine + H2O <=> AMP + Diphosphate + GMP + L-Glutamate (R01231, EC 6.3.5.2). Catalysed by GMP synthase (glutamine-hydrolysing): Gferi_10205.
(3) GMP <=> GDP. ATP + GMP <=> ADP + GDP (R00332, EC 2.7.4.8). Catalysed by guanylate kinase: Gferi_01730.
(4) GDP <=> GTP. ATP + GDP <=> ADP + GTP (R00330, EC 2.7.4.6). Catalysed by nucleoside-diphosphate kinase: Gferi_18520.

## Adenine ribonucleotide biosynthesis, IMP => ADP,ATP (module M00049, complete in this genome)
(1) IMP => N6-(1,2-Dicarboxyethyl)-AMP. GTP + IMP + L-Aspartate <=> GDP + Orthophosphate + N6-(1,2-Dicarboxyethyl)-AMP (R01135, EC 6.3.4.4). Catalysed by adenylosuccinate synthase: Gferi_13720.
(2) N6-(1,2-Dicarboxyethyl)-AMP => AMP. N6-(1,2-Dicarboxyethyl)-AMP <=> Fumarate + AMP (R01083, EC 4.3.2.2). Catalysed by adenylosuccinate lyase: Gferi_00600.
(3) AMP <=> ADP. ATP + AMP <=> 2 ADP (R00127, EC 2.7.4.3). Catalysed by adenylate kinase: Gferi_17495.
(4) ADP <=> ATP. ATP + NDP <=> ADP + Nucleoside triphosphate (R00331, EC 2.7.4.6). Catalysed by nucleoside-diphosphate kinase: Gferi_18520.

## Adenine ribonucleotide degradation, AMP => Urate (module M00958, partly present)
(1) AMP => IMP. Reaction R00181. No gene is listed for this step.
(2) IMP => Inosine. IMP + H2O <=> Inosine + Orthophosphate (R01126, EC 3.1.3.5). Catalysed by 5'/3'-nucleotidase: Gferi_00080; 5'-nucleotidase / UDP-sugar diphosphatase: Gferi_17650.
(3) From the substrate of step 1: AMP => Adenosine. AMP + H2O <=> Adenosine + Orthophosphate (R00183, EC 3.1.3.5). Catalysed by 5'/3'-nucleotidase: Gferi_00080; 5'-nucleotidase / UDP-sugar diphosphatase: Gferi_17650.
(4) Adenosine => Inosine. Adenosine + H2O <=> Inosine + Ammonia (R01560, EC 3.5.4.4). Catalysed by purine-nucleoside/S-methyl-5'-thioadenosine phosphorylase / adenosine deaminase: Gferi_01890.
(5) Inosine <=> Hypoxanthine. Inosine + Orthophosphate <=> Hypoxanthine + alpha-D-Ribose 1-phosphate (R01863, EC 2.4.2.1). Catalysed by purine-nucleoside phosphorylase: Gferi_19960; purine-nucleoside/S-methyl-5'-thioadenosine phosphorylase / adenosine deaminase: Gferi_01890.
(6) Hypoxanthine => Xanthine. Hypoxanthine + NAD+ + H2O <=> Xanthine + NADH + H+ (R01768, EC 1.17.1.4). Catalysed by xanthine dehydrogenase FAD-binding subunit: Gferi_02970.
(7) Xanthine => Urate. Xanthine + NAD+ + H2O <=> Urate + NADH + H+ (R02103, EC 1.17.1.4). Catalysed by xanthine dehydrogenase FAD-binding subunit: Gferi_02970.

## Deoxyribonucleotide biosynthesis, ADP/GDP/CDP/UDP => dATP/dGTP/dCTP/dUTP (module M00053, partly present)
(1) ADP => dADP. dADP + Thioredoxin disulfide + H2O <=> Thioredoxin + ADP (R02017, EC 1.17.4.1). Catalysed by ribonucleoside-diphosphate reductase alpha chain: Gferi_16970.
(2) dADP <=> dATP. ATP + dADP <=> ADP + dATP (R01137, EC 2.7.4.6). Catalysed by nucleoside-diphosphate kinase: Gferi_18520.
(3) New starting compound: GDP => dGDP. dGDP + Thioredoxin disulfide + H2O <=> GDP + Thioredoxin (R02019, EC 1.17.4.1). Catalysed by ribonucleoside-diphosphate reductase alpha chain: Gferi_16970.
(4) dGDP <=> dGTP. ATP + dGDP <=> ADP + dGTP (R01857, EC 2.7.4.6). Catalysed by nucleoside-diphosphate kinase: Gferi_18520.
(5) New starting compound: CDP => dCDP. dCDP + Thioredoxin disulfide + H2O <=> Thioredoxin + CDP (R02024, EC 1.17.4.1). Catalysed by ribonucleoside-diphosphate reductase alpha chain: Gferi_16970.
(6) dCDP => dCTP. ATP + dCDP <=> ADP + dCTP (R02326, EC 2.7.4.6). Catalysed by nucleoside-diphosphate kinase: Gferi_18520.
(7) New starting compound: UDP => dUDP. dUDP + Thioredoxin disulfide + H2O <=> Thioredoxin + UDP (R02018, EC 1.17.4.1). Catalysed by ribonucleoside-diphosphate reductase alpha chain: Gferi_16970.
(8) dUDP => dUTP. ATP + dUDP <=> ADP + dUTP (R02331, EC 2.7.4.6). Catalysed by nucleoside-diphosphate kinase: Gferi_18520.

## Guanine ribonucleotide degradation, GMP => Urate (module M00959, partly present)
(1) GMP => Guanosine. GMP + H2O <=> Guanosine + Orthophosphate (R01227, EC 3.1.3.5). Catalysed by 5'/3'-nucleotidase: Gferi_00080; 5'-nucleotidase / UDP-sugar diphosphatase: Gferi_17650.
(2) Guanosine <=> Guanine. Guanosine + Orthophosphate <=> Guanine + alpha-D-Ribose 1-phosphate (R02147, EC 2.4.2.1). Catalysed by purine-nucleoside phosphorylase: Gferi_19960; purine-nucleoside/S-methyl-5'-thioadenosine phosphorylase / adenosine deaminase: Gferi_01890.
(3) Guanine => Xanthine. Reaction R01676. No gene is listed for this step.
(4) Xanthine => Urate. Reaction R02103 (Gferi_02970), as in step 7 of module M00958.

## Further reactions
D-Ribose 5-phosphate => 5-Phospho-alpha-D-ribose 1-diphosphate. ATP + D-Ribose 5-phosphate <=> AMP + 5-Phospho-alpha-D-ribose 1-diphosphate (R01049, EC 2.7.6.1). Catalysed by ribose-phosphate pyrophosphokinase: Gferi_16725.
1-(5'-Phosphoribosyl)-5-amino-4-imidazolecarboxamide <=> 5-Amino-4-imidazolecarboxyamide. 1-(5'-Phosphoribosyl)-5-amino-4-imidazolecarboxamide + Diphosphate <=> 5-Amino-4-imidazolecarboxyamide + 5-Phospho-alpha-D-ribose 1-diphosphate (R04378, EC 2.4.2.7). Catalysed by adenine phosphoribosyltransferase: Gferi_26660.
Hypoxanthine => IMP. IMP + Diphosphate <=> Hypoxanthine + 5-Phospho-alpha-D-ribose 1-diphosphate (R01132, EC 2.4.2.8). Catalysed by hypoxanthine phosphoribosyltransferase: Gferi_02085, Gferi_04250.
Adenine <=> Deoxyadenosine. Deoxyadenosine + Orthophosphate <=> Adenine + 2-Deoxy-D-ribose 1-phosphate (R02557, EC 2.4.2.1). Catalysed by purine-nucleoside phosphorylase: Gferi_19960.
dAMP <=> dADP. ATP + dAMP <=> ADP + dADP (R01547, EC 2.7.4.3). Catalysed by adenylate kinase: Gferi_17495.
dAMP <=> Deoxyadenosine. dAMP + H2O <=> Deoxyadenosine + Orthophosphate (R02088, EC 3.1.3.5). Catalysed by 5'/3'-nucleotidase: Gferi_00080; 5'-nucleotidase / UDP-sugar diphosphatase: Gferi_17650.
Deoxyinosine <=> Hypoxanthine. Deoxyinosine + Orthophosphate <=> Hypoxanthine + 2-Deoxy-D-ribose 1-phosphate (R02748, EC 2.4.2.1). Catalysed by purine-nucleoside phosphorylase: Gferi_19960.
AMP <=> Adenine. AMP + Diphosphate <=> Adenine + 5-Phospho-alpha-D-ribose 1-diphosphate (R00190, EC 2.4.2.7). Catalysed by adenine phosphoribosyltransferase: Gferi_26660.
Adenosine <=> Adenine. Adenosine + Orthophosphate <=> Adenine + alpha-D-Ribose 1-phosphate (R01561, EC 2.4.2.1). Catalysed by purine-nucleoside phosphorylase: Gferi_19960; purine-nucleoside/S-methyl-5'-thioadenosine phosphorylase / adenosine deaminase: Gferi_01890.
Xanthine => Xanthosine 5'-phosphate. Xanthosine 5'-phosphate + Diphosphate <=> Xanthine + 5-Phospho-alpha-D-ribose 1-diphosphate (R02142, EC 2.4.2.22, 2.4.2.8). Catalysed by hypoxanthine phosphoribosyltransferase: Gferi_02085, Gferi_04250; xanthine phosphoribosyltransferase: Gferi_16180.
Xanthosine 5'-phosphate => Xanthosine. Xanthosine 5'-phosphate + H2O <=> Xanthosine + Orthophosphate (R02719, EC 3.1.3.5). Catalysed by 5'/3'-nucleotidase: Gferi_00080; 5'-nucleotidase / UDP-sugar diphosphatase: Gferi_17650.
Xanthosine <=> Xanthine. Xanthosine + Orthophosphate <=> Xanthine + alpha-D-Ribose 1-phosphate (R02297, EC 2.4.2.1). Catalysed by purine-nucleoside phosphorylase: Gferi_19960.
Carbamoyl phosphate => HCO3- + Ammonia. ATP + Ammonia + HCO3- <=> ADP + Carbamoyl phosphate + H2O (R00150, EC 2.7.2.2). Catalysed by carbamate kinase: Gferi_11655.
P1,P4-Bis(5'-adenosyl)tetraphosphate => ADP. P1,P4-Bis(5'-adenosyl)tetraphosphate + H2O <=> 2 ADP (R00125, EC 3.6.1.41). Catalysed by bis(5'-nucleosyl)-tetraphosphatase (symmetrical): Gferi_26385.
ATP => dATP. ATP + Formate <=> dATP + CO2 + H2O (R11634, EC 1.1.98.6). Catalysed by ribonucleoside-triphosphate reductase (formate): Gferi_16215.
Guanine => GMP. GMP + Diphosphate <=> Guanine + 5-Phospho-alpha-D-ribose 1-diphosphate (R01229, EC 2.4.2.22, 2.4.2.8). Catalysed by hypoxanthine phosphoribosyltransferase: Gferi_02085, Gferi_04250; xanthine phosphoribosyltransferase: Gferi_16180.
dGTP => dGMP. dGTP + H2O <=> dGMP + Diphosphate (R01855, EC 3.6.1.-). Catalysed by XTP/dITP diphosphohydrolase: Gferi_09465.
dGMP <=> Deoxyguanosine. dGMP + H2O <=> Deoxyguanosine + Orthophosphate (R01968, EC 3.1.3.5). Catalysed by 5'/3'-nucleotidase: Gferi_00080; 5'-nucleotidase / UDP-sugar diphosphatase: Gferi_17650.
dGMP <=> dGDP. ATP + dGMP <=> ADP + dGDP (R02090, EC 2.7.4.8). Catalysed by guanylate kinase: Gferi_01730.
N6-Succino-2-amino-2'-deoxyadenylate => dZMP. N6-Succino-2-amino-2'-deoxyadenylate <=> dZMP + Fumarate (R12851, EC 4.3.2.2). Catalysed by adenylosuccinate lyase: Gferi_00600.
dZMP => dZDP. dZMP + ATP <=> dZDP + ADP (R12852, EC 2.7.4.8). Catalysed by guanylate kinase: Gferi_01730.
dZDP => dZTP. dZDP + ATP <=> dZTP + ADP (R12853, EC 2.7.4.6). Catalysed by nucleoside-diphosphate kinase: Gferi_18520.
Deoxyguanosine <=> Guanine. Deoxyguanosine + Orthophosphate <=> Guanine + 2-Deoxy-D-ribose 1-phosphate (R01969, EC 2.4.2.1). Catalysed by purine-nucleoside phosphorylase: Gferi_19960.
dGTP => Deoxyguanosine. dGTP + H2O <=> Deoxyguanosine + Triphosphate (R01856, EC 3.1.5.1). Catalysed by dGTPase: Gferi_02200.
GTP => Guanosine 3'-diphosphate 5'-triphosphate. ATP + GTP <=> AMP + Guanosine 3'-diphosphate 5'-triphosphate (R00429, EC 2.7.6.5). Catalysed by GTP diphosphokinase / guanosine-3',5'-bis(diphosphate) 3'-diphosphatase: Gferi_26665; GTP pyrophosphokinase: Gferi_14930, Gferi_23225.
Guanosine 3'-diphosphate 5'-triphosphate <=> Guanosine 3',5'-bis(diphosphate). Guanosine 3'-diphosphate 5'-triphosphate + H2O <=> Guanosine 3',5'-bis(diphosphate) + Orthophosphate (R03409, EC 3.6.1.11, 3.6.1.40). Catalysed by exopolyphosphatase / guanosine-5'-triphosphate,3'-diphosphate pyrophosphatase: Gferi_16605, Gferi_16615, Gferi_16800.
Guanosine 3',5'-bis(diphosphate) <=> GDP. Guanosine 3',5'-bis(diphosphate) + H2O <=> GDP + Diphosphate (R00336, EC 3.1.7.2). Catalysed by GTP diphosphokinase / guanosine-3',5'-bis(diphosphate) 3'-diphosphatase: Gferi_26665.
GTP => dGTP. GTP + Formate <=> dGTP + CO2 + H2O (R11633, EC 1.1.98.6). Catalysed by ribonucleoside-triphosphate reductase (formate): Gferi_16215.
IDP <=> ITP. ATP + IDP <=> ADP + ITP (R00722, EC 2.7.4.6). Catalysed by nucleoside-diphosphate kinase: Gferi_18520.
ITP => IMP. ITP + H2O <=> IMP + Diphosphate (R00720, EC 3.6.1.66). Catalysed by XTP/dITP diphosphohydrolase: Gferi_09465.
ADP-ribose => D-Ribose 5-phosphate. ADP-ribose + H2O <=> AMP + D-Ribose 5-phosphate (R01054, EC 3.6.1.13, 3.6.1.-). Catalysed by ADP-ribose diphosphatase: Gferi_06405.
alpha-D-Ribose 1-phosphate <=> D-Ribose 5-phosphate (R01057, EC 5.4.2.2, 5.4.2.7). Catalysed by phosphoglucomutase: Gferi_10925; phosphopentomutase: Gferi_00175, Gferi_12600; phosphomannomutase / phosphoglucomutase: Gferi_25635.
XTP => Xanthosine 5'-phosphate. XTP + H2O <=> Xanthosine 5'-phosphate + Diphosphate (R02720, EC 3.6.1.66). Catalysed by XTP/dITP diphosphohydrolase: Gferi_09465.
dIDP <=> dITP. ATP + dIDP <=> ADP + dITP (R03530, EC 2.7.4.6). Catalysed by nucleoside-diphosphate kinase: Gferi_18520.
dITP => 2'-Deoxyinosine 5'-phosphate. dITP + H2O <=> 2'-Deoxyinosine 5'-phosphate + Diphosphate (R03531, EC 3.6.1.66). Catalysed by XTP/dITP diphosphohydrolase: Gferi_09465.
3'-AMP => Adenosine. 3'-AMP + H2O <=> Adenosine + Orthophosphate (R01562, EC 3.1.3.6). Catalysed by 5'/3'-nucleotidase: Gferi_00080.
Guanosine 3'-phosphate => Guanosine. Guanosine 3'-phosphate + H2O <=> Guanosine + Orthophosphate (R02148, EC 3.1.3.6). Catalysed by 5'/3'-nucleotidase: Gferi_00080.
Sulfate => Adenylyl sulfate. ATP + Sulfate <=> Diphosphate + Adenylyl sulfate (R00529, EC 2.7.7.4). Catalysed by bifunctional enzyme CysN/CysC: Gferi_06085; sulfate adenylyltransferase subunit 2: Gferi_06090.
Adenylyl sulfate => 3'-Phosphoadenylyl sulfate. ATP + Adenylyl sulfate <=> ADP + 3'-Phosphoadenylyl sulfate (R00509, EC 2.7.1.25). Catalysed by adenylylsulfate kinase: Gferi_06105; bifunctional enzyme CysN/CysC: Gferi_06085.

## Compounds on the reference map, across all species
ATP; ADP; CO2; Ammonia; AMP; GDP; Glycine; DNA; GTP; RNA; Glyoxylate; 3'-Phosphoadenylyl sulfate; Adenosine 3',5'-bisphosphate; Sulfate; L-Glutamine; ITP; Urea; IDP; D-Ribose 5-phosphate; 5-Phospho-alpha-D-ribose 1-diphosphate; IMP; dATP; GMP; Adenine; Carbamoyl phosphate; dADP; Oxalate; Adenosine; Adenylyl sulfate; Guanine; Hypoxanthine; dGTP; HCO3-; Inosine; ADP-ribose; Deoxyguanosine; dAMP; dGDP; dGMP; Urate; Xanthine; Guanosine; Allantoate; Deoxyadenosine; 3',5'-Cyclic AMP; (S)-Ureidoglycolate; alpha-D-Ribose 1-phosphate; Xanthosine 5'-phosphate; XTP; Oxalureate; 3',5'-Cyclic GMP; Guanosine 3',5'-bis(diphosphate); P1,P4-Bis(5'-adenosyl)tetraphosphate; P1,P4-Bis(5'-guanosyl) tetraphosphate; dIDP; dITP; 3'-AMP; Oxamate; Xanthosine; (S)-Ureidoglycine; (R)(-)-Allantoin; (S)-Allantoin; 2',3'-Cyclic AMP; N-Formiminoglycine; 5-Phosphoribosylamine; Aminoimidazole ribotide; Adenosine tetraphosphate; Inosine 5'-tetraphosphate; N6-(1,2-Dicarboxyethyl)-AMP; 5'-Phosphoribosylglycinamide; 5-Amino-4-imidazolecarboxyamide; 5'-Phosphoribosyl-N-formylglycinamide; P1,P4-Bis(5'-xanthosyl) tetraphosphate; Guanosine 3'-diphosphate 5'-triphosphate; 2-(Formamido)-N1-(5'-phosphoribosyl)acetamidine; 1-(5'-Phosphoribosyl)-5-amino-4-imidazolecarboxamide; 1-(5'-Phosphoribosyl)-5-formamido-4-imidazolecarboxamide; 1-(5-Phospho-D-ribosyl)-5-amino-4-imidazolecarboxylate; 1-(5'-Phosphoribosyl)-5-amino-4-(N-succinocarboxamide)-imidazole; 5-Aminoimidazole; Deoxyinosine; Urate-3-ribonucleoside; 5-Ureido-4-imidazole carboxylate; 5-Amino-4-imidazole carboxylate; Acetyl adenylate; Guanosine 3'-phosphate; 2',3'-Cyclic GMP; Imidazolone; 2'-Deoxyinosine 5'-phosphate; P1,P3-Bis(5'-adenosyl) triphosphate; 5'-Benzoylphosphoadenosine; 5'-Butyrylphosphoinosine; 5-Hydroxyisourate; 5-Hydroxy-2-oxo-4-ureido-2,5-dihydro-1H-imidazole-5-carboxylate; 5-Carboxyamino-1-(5-phospho-D-ribosyl)imidazole; N6-Succino-2-amino-2'-deoxyadenylate; dZMP; dZDP; dZTP; 8-Hydroxyadenine; 2,8-Dihydroxyadenine

## Modules complete in this genome
De novo purine biosynthesis, PRPP + glutamine => IMP (M00048)
Adenine ribonucleotide biosynthesis, IMP => ADP,ATP (M00049)
Guanine ribonucleotide biosynthesis, IMP => GDP,GTP (M00050)
PRPP biosynthesis, ribose-5P => PRPP (M00005)

## Related pathways
Pentose phosphate pathway; Arginine biosynthesis; Alanine, aspartate and glutamate metabolism; Glycine, serine and threonine metabolism; Histidine metabolism; Glyoxylate and dicarboxylate metabolism; Thiamine metabolism; Riboflavin metabolism; Folate biosynthesis
